DUMP biosynthesis in Actinobaculum massiliense ACS-171-V-Col2

Class: Pyrimidine metabolism. Proteins placed by automatic annotation (unreviewed entries).

Sub-pathway: dUMP from dCTP
Step 1 of 1: dCTP deaminase (dUMP-forming) (EC 3.5.4.30). Genes: dcd (HMPREF9233_00506, K9EEQ3)
  dCTP + 2 H2O = dUMP + NH4(+) + diphosphate [RHEA:19205]
